Fatty acid beta-oxidation in Pichia kudriavzevii

Class: Lipid metabolism. Proteins placed by automatic annotation (unreviewed entries).

Other members. Genes: C5L36_0C08520 (A0A2U9R7M3)
